L-methionine biosynthesis via de novo pathway in Kushneria avicenniae

Class: Amino-acid biosynthesis. Proteins placed by automatic annotation (unreviewed entries).

Sub-pathway: L-homoserine from L-aspartate
Step 1 of 3: aspartate kinase (EC 2.7.2.4). Genes: SAMN05421848_2142 (A0A1I1KZ00)
  L-aspartate + ATP = 4-phospho-L-aspartate + ADP [RHEA:23776]
Step 2 of 3: aspartate-semialdehyde dehydrogenase (EC 1.2.1.11). Genes: asd (SAMN05421848_0471, A0A1I1GAB9)
  L-aspartate 4-semialdehyde + phosphate + NADP(+) = 4-phospho-L-aspartate + NADPH + H(+) [RHEA:24284]
Step 3 of 3: homoserine dehydrogenase (EC 1.1.1.3). Genes: SAMN05421848_0815 (A0A1I1HZE8)
  L-homoserine + NAD(+) = L-aspartate 4-semialdehyde + NADH + H(+) [RHEA:15757]

Sub-pathway: O-succinyl-L-homoserine from L-homoserine
Step 1 of 1: homoserine O-succinyltransferase (EC 2.3.1.46). Genes: metXS (SAMN05421848_3171, A0A1I1N1X5)
  L-homoserine + succinyl-CoA = O-succinyl-L-homoserine + CoA [RHEA:22008]

Sub-pathway: L-homocysteine from O-succinyl-L-homoserine
Step 1 of 1. Genes: metZ (SAMN05421848_0462, A0A1I1GFL2)
  O-succinyl-L-homoserine + hydrogen sulfide = L-homocysteine + succinate [RHEA:27826]

Sub-pathway: L-methionine from L-homocysteine (MetH route)
Step 1 of 1: methionine synthase (EC 2.1.1.13). Genes: SAMN05421848_0162 (A0A1I1FPJ8)
  (6S)-5-methyl-5,6,7,8-tetrahydrofolate + L-homocysteine = (6S)-5,6,7,8-tetrahydrofolate + L-methionine [RHEA:11172]
